A KEGG organism pathway
Organism: Ciconia boyciana (Oriental stork) (Eukaryotes > Animals > Birds > other Neoaves)
Genes are placed on KEGG's reference pathway by orthology. The organism may not use every step.
Only part of this genome's gene assignments is listed here.

Interactions and regulation (reference wiring, genes placed by orthology)
HGS binds TSG101.
PPIA binds TNPO3.
TNPO3 binds CPSF6/CPSF7.
CPSF6/CPSF7 binds TNPO3.
TNPO3 binds PPIA.
RAN binds XPO1.
AFF4 binds CDK9, CCNT1/CCNT2, ELL/ELL2 and MLLT1/MLLT3.
CDK9 phosphorylates NELFA/NELFB/NELFCD and SUPT4H1/SUPT5H.

Genes
FURIN (140655434): furin [K01349; EC 3.4.21.75]
CDK9 (140661325): cyclin-dependent kinase 9 [K02211; EC 2.7.11.22, 2.7.11.23]
PPIA (140643948): peptidyl-prolyl cis-trans isomerase A (cyclophilin A) [K03767; EC 5.2.1.8]
140647072: C-C chemokine receptor type 5-like [K04180]
140648189: C-C chemokine receptor type 5-like [K04180]
CXCR4 (140657414): (RefSeq) C-X-C chemokine receptor type 4 [K04189]
EP300 (140654734): E1A/CREB-binding protein [K04498; EC 2.3.1.48]
CREBBP (140659152): E1A/CREB-binding protein [K04498; EC 2.3.1.48]
KAT2B (140648260): histone acetyltransferase [K06062; EC 2.3.1.48]
KAT2A (140662515): histone acetyltransferase [K06062; EC 2.3.1.48]
CD4 (140646661): (RefSeq) T-cell surface glycoprotein CD4 [K06454]
RAN (140660081): GTP-binding nuclear protein Ran [K07936]
PIN1 (140645154): peptidyl-prolyl cis-trans isomerase NIMA-interacting 1 [K09578; EC 5.2.1.8]
MAP1S (140643433): microtubule-associated protein 1 [K10429]
MAP1B (140650447): microtubule-associated protein 1 [K10429]
MAP1A (140656214): microtubule-associated protein 1 [K10429]
SMARCB1 (140659870): SWI/SNF-related matrix-associated actin-dependent regulator of chromatin subfamily B member 1 [K11648]
RGPD4 (140646214): E3 SUMO-protein ligase RanBP2 [K12172; EC 2.3.2.-]
HGS (140660533): hepatocyte growth factor-regulated tyrosine kinase substrate [K12182]
TSG101 (140652805): ESCRT-I complex subunit TSG101 [K12183]
CHMP6 (140660192): charged multivesicular body protein 6 [K12195]
VPS4B (140647935): vacuolar protein-sorting-associated protein 4 [K12196]
VPS4A (140657131): vacuolar protein-sorting-associated protein 4 [K12196]
PDCD6IP (140648154): programmed cell death 6-interacting protein [K12200]
XPO1 (140649788): exportin-1 [K14290]
NUP153 (140647999): nuclear pore complex protein Nup153 [K14296]
CPSF6 (140652490): cleavage and polyadenylation specificity factor subunit 6/7 [K14398]
CPSF7 (140653645): cleavage and polyadenylation specificity factor subunit 6/7 [K14398]
140647505: interferon-induced GTP-binding protein Mx [K14754]
SUPT4H1 (140660814): transcription elongation factor SPT4 [K15171]
SUPT5H (140645443): transcription elongation factor SPT5 [K15172]
NELFA (140651775): negative elongation factor A [K15179]
NELFB (140661255): negative elongation factor B [K15180]
NELFCD (140659286): negative elongation factor C/D [K15181]
ELL (140643548): RNA polymerase II elongation factor ELL [K15183]
ELL2 (140651392): RNA polymerase II elongation factor ELL [K15183]
AFF4 (140656904): AF4/FMR2 family member 4 [K15185]
MLLT1 (140643447): YEATS domain-containing protein 1/3 [K15187]
MLLT3 (140651114): YEATS domain-containing protein 1/3 [K15187]
CCNT1 (140644414): cyclin T [K15188]
CCNT2 (140657689): cyclin T [K15188]
TNPO3 (140649423): transportin-3 [K15436]
BICD1 (140656545): protein bicaudal D [K18739]
BICD2 (140657894): protein bicaudal D [K18739]
SAMHD1 (140659665): deoxynucleoside triphosphate triphosphohydrolase SAMHD1 [K22544; EC 3.1.5.-]
140650760: PC4 and SFRS1-interacting protein [K25057]
PSIP1 (140651053): PC4 and SFRS1-interacting protein [K25057]
SERINC5 (140650747): serine incorporator 5 [K25655]
MDFIC (140651755): MyoD family inhibitor domain-containing protein [K27688]

This pathway is Viral life cycle - HIV-1 - Ciconia boyciana (Oriental stork).
KEGG pathway cboy03250
Class: Genetic Information Processing > Information processing in viruses
